# Protein modification > phosphorylation > protein dual-specifity phosphatase families > MAP-kinase phosphatase

Organism: Zostera marina
Source: MapMan bin assignment (PLAZA 5.0)

Genes assigned to this bin (7):
Zosma06g04290, Zosma02g22900, Zosma04g14920, Zosma02g17550, Zosma03g17340, Zosma01g27450, Zosma04g12890

Identifier: 18.4.27.1
Parent bin: Protein modification > phosphorylation > protein dual-specifity phosphatase families
